Iron-sulfur cluster biosynthesis in Botrytis elliptica

Class: Cofactor biosynthesis. Proteins placed by automatic annotation (unreviewed entries).

Other members. Genes: BELL_0083g00030 (A0A4Z1JVQ1)
